Gut microbiome atlas model msp_0460: Pantothenate and CoA biosynthesis
Organism: unclassified Bacteroides (metagenomic species pangenome msp_0460)
10 reactions.
The model file names no subsystems; reactions are grouped by the subsystem or pathway that their identifiers have in BiGG, VMH, KEGG or MetaCyc, so a group may be only a fragment of its pathway.

1. 2-Acetolactate pyruvate-lyase (carboxylating), EC 2.2.1.6, 4.1.3.18
   2 Pyruvate + H+ => CO2 + ALCTT  (cytosol)

2. 2,3-Dihydroxy-3-methylbutanoate:NADP+ oxidoreductase (isomerizing), EC 1.1.1.86
   NADPH + H+ + ALCTT => NADP + 2,3-Dihydroxy-isovalerate  (cytosol)

3. 2,3-Dihydroxy-3-methylbutanoate hydro-lyase, EC 4.2.1.9
   2,3-Dihydroxy-isovalerate => H2O + 3-Methyl-2-oxobutanoate  (cytosol)

4. (R)-Pantoate:NADP+ 2-oxidoreductase, EC 1.1.1.169
   NADPH + H+ + 2-Dehydropantoate => NADP + Pantoate  (cytosol)

5. N-[(R)-4'-Phosphopantothenoyl]-L-cysteine carboxy-lyase, EC 4.1.1.36
   H+ + (R)-4'-Phosphopantothenoyl-L-cysteine => CO2 + Phosphopantetheine  (cytosol)

6. ATP:pantetheine-4'-phosphate adenylyltransferase, EC 2.7.7.3
   ATP + Phosphopantetheine <=> PPi + Dephospho-CoA  (cytosol)

7. ATP:dephospho-CoA 3'-phosphotransferase, EC 2.7.1.24
   ATP + Dephospho-CoA => ADP + CoA  (cytosol)

8. Dephospho-CoA nucleotidohydrolase, EC 3.6.1.9
   H2O + Dephospho-CoA => AMP + Phosphopantetheine  (cytosol)

9. CoA:apo-[acyl-carrier-protein] pantetheinephosphotransferase, EC 2.7.8.7
   CoA + apo-ACP => Adenosine 3-5-bisphosphate + ACP  (cytosol)

10. ATP:pantothenate 4'-phosphotransferase, EC 2.7.1.33
   ATP + PAN => ADP + 4-phosphopantothenate  (cytosol)